Organism: Dokdonia sp. MED134
Source: GCF_000152925Cyc (gene list; steps from MetaCyc) (computationally predicted pathway/genome database)

Steps:
1. UDP-α-D-glucose + H2O + 2 NAD+ => UDP-α-D-glucuronate + 2 NADH + 3 H+ (EC 1.1.1.22)

Genes (1): MED134_RS01370

The pathway described above is: UDP-α-D-glucuronate biosynthesis (from UDP-glucose)

Identifier: PWY-7346
Synonyms: UDP-α-D-glucuronate biosynthesis (from UDP-glucose); UDP-α-D-glucuronate biosynthesis; UDP-glucuronic acid biosynthesis (from UDP-glucose); UDP-GlcA biosynthesis
Pathway class: UDP-sugar Biosynthesis
Part of: colanic acid building blocks biosynthesis; UDP-α-D-xylose biosynthesis; L-ascorbate biosynthesis V (euglena, D-galacturonate pathway); superpathway of UDP-glucose-derived O-antigen building blocks biosynthesis
Linked pathways: UDP-α-D-glucose -> UDP-α-D-glucose biosynthesis
Expected taxonomic range: Archaea; Eukaryota; Bacteria
